A KEGG organism pathway
Organism: Magallana gigas (Pacific oyster) (Eukaryotes > Animals > other Protostomes > Mollusks)
Projected from a reference pathway through KEGG orthologs, so not all of it need apply to this organism.

[Reaction sequence 1 (genes listed for only part of it)]
(1) Keratan sulfate => (Gal)2 (GlcNAc)2 (S)3. Reaction R07805. No gene is listed for this step.
(2) (Gal)2 (GlcNAc)2 (S)3 => (Gal)2 (GlcNAc)2 (S)2. G01945 + H2O <=> G01977 + Sulfate (R07806, EC 3.1.6.4). Catalysed by N-acetylgalactosamine-6-sulfatase: 105348100.
(3) (Gal)2 (GlcNAc)2 (S)2 => (Gal)1 (GlcNAc)2 (S)2. G01977 + H2O <=> G13073 + D-Galactose (R07807, EC 3.2.1.23). Catalysed by beta-galactosidase: 105340763.
(4) (Gal)1 (GlcNAc)2 (S)2 => (Gal)1 (GlcNAc)2 (S)1. G13073 + H2O <=> G13074 + Sulfate (R07808, EC 3.1.6.14). Catalysed by N-acetylglucosamine-6-sulfatase: 105333379.
(5) (Gal)1 (GlcNAc)2 (S)1 => (Gal)1 (GlcNAc)1 (S)1. G13074 + H2O <=> G01391 + N-Acetyl-D-glucosamine (R07809, EC 3.2.1.52). Catalysed by hexosaminidase: 105320156, 105320220, 105324557, 105324935, 105325215, 105325216, 105327085, 105331402, 105332068, 105343585, 105346729, 105348455, 117687051, 117688100, 136276629.
- Alternative to steps 4-5: (Gal)1 (GlcNAc)2 (S)2 => (Gal)1 (GlcNAc)1 (S)1. G13073 + H2O <=> G01391 + N-Acetyl-D-glucosamine 6-sulfate (R07810, EC 3.2.1.52). Catalysed by hexosaminidase: 105320156, 105320220, 105324557, 105324935, 105325215, 105325216, 105327085, 105331402, 105332068, 105343585, 105346729, 105348455, 117687051, 117688100, 136276629.

[Reaction sequence 2]
(1) (GalNAc)2 (GlcA)1 (S)2 => (GalNAc)2 (GlcA)1 (S)1. G12336 + H2O <=> G13043 + Sulfate (R07823, EC 3.1.6.12). Catalysed by arylsulfatase B: 105320184, 105320186, 105339974, 105341749, 105345766, 105349071, 105349072, 105349073, 117690967.
(2) (GalNAc)2 (GlcA)1 (S)1 => DWA-2. G13043 + H2O <=> DWA-2 + N-Acetylgalactosamine (R07824, EC 3.2.1.35). Catalysed by hyaluronoglucosaminidase: 105346616, 105346625.

[Reaction sequence 3 (genes listed for only part of it)]
(1) Heparan sulfate <=> (GlcA)2 (GlcN)1 (GlcNAc)1 (LIdoA)1 (S)4. Heparan sulfate + H2O <=> Heparan sulfate + G13034 (R07811, EC 3.2.1.166). Catalysed by heparanase: 105320771, 105335864.
(2) (GlcA)2 (GlcN)1 (GlcNAc)1 (LIdoA)1 (S)4 => (GlcA)2 (GlcN)1 (GlcNAc)1 (LIdoA)1 (S)3. G13034 + H2O <=> G13035 + Sulfate (R07812, EC 3.1.6.13). Catalysed by iduronate 2-sulfatase: 105329839.
(3) (GlcA)2 (GlcN)1 (GlcNAc)1 (LIdoA)1 (S)3 => (GlcA)2 (GlcN)1 (GlcNAc)1 (S)3. Reaction R07813. No gene is listed for this step.
(4) (GlcA)2 (GlcN)1 (GlcNAc)1 (S)3 => (GlcA)2 (GlcN)1 (GlcNAc)1 (S)2. G13036 + H2O <=> G13037 + Sulfate (R07814, EC 3.10.1.1). Catalysed by N-sulfoglucosamine sulfohydrolase: 105339838.
(5) (GlcA)2 (GlcN)1 (GlcNAc)1 (S)2 => (GlcA)2 (GlcNAc)2 (S)2. Acetyl-CoA + G13037 <=> CoA + G13038 (R07815, EC 2.3.1.78). Catalysed by heparan-alpha-glucosaminide N-acetyltransferase: 105341999, 105346373.
(6) (GlcA)2 (GlcNAc)2 (S)2 => (GlcA)2 (GlcNAc)1 (S)2. G13038 + H2O <=> G13039 + N-Acetyl-D-glucosamine (R07816, EC 3.2.1.50). Catalysed by alpha-N-acetylglucosaminidase: 105318497.
(7) (GlcA)2 (GlcNAc)1 (S)2 => (GlcA)2 (GlcNAc)1 (S)1. Reaction R07817. No gene is listed for this step.
(8) (GlcA)2 (GlcNAc)1 (S)1 => (GlcA)1 (GlcNAc)1 (S)1. G13040 + H2O <=> G09660 + D-Glucuronate (R07818, EC 3.2.1.31). Catalysed by beta-glucuronidase: 105326584.
(9) (GlcA)1 (GlcNAc)1 (S)1 => (GlcA)1 (GlcNAc)1. G09660 + H2O <=> G02632 + Sulfate (R07819, EC 3.1.6.14). Catalysed by N-acetylglucosamine-6-sulfatase: 105333379.

[Further reactions]
- (GalNAc)2 (GlcA)1 (LIdoA)1 (S)3 => (GalNAc)2 (GlcA)1 (LIdoA)1 (S)2. G13041 + H2O <=> G13042 + Sulfate (R07821, EC 3.1.6.13). Catalysed by iduronate 2-sulfatase: 105329839.
- (GalNAc)2 (GlcA)1 (S)2 => DWA-2. G12336 + H2O <=> DWA-2 + N-Acetylgalactosamine 4-sulfate (R07825, EC 3.2.1.35). Catalysed by hyaluronoglucosaminidase: 105346616, 105346625.
- Hyaluronic acid => (GlcA)2 (GlcNAc)2. Hyaluronic acid + H2O <=> Hyaluronic acid + G00526 (R10905, EC 3.2.1.35). Catalysed by hyaluronoglucosaminidase: 105346616, 105346625.
- (GlcA)2 (GlcNAc)2 => (GlcA)1 (GlcNAc)2. G00526 + H2O <=> G00711 + D-Glucuronate (R10830, EC 3.2.1.31). Catalysed by beta-glucuronidase: 105326584.

This pathway is Glycosaminoglycan degradation - Magallana gigas (Pacific oyster).
KEGG pathway crg00531
Class: Metabolism > Glycan biosynthesis and metabolism

[Modules complete in this genome]
- Chondroitin sulfate degradation (M00077)
- Keratan sulfate degradation (M00079)
